Thiamine metabolism in unclassified Prevotellaceae (metagenomic species pangenome msp_0765)
Subsystem of Gut microbiome atlas model msp_0765, a genome-scale metabolic model of unclassified Prevotellaceae (metagenomic species pangenome msp_0765). It holds 10 reactions.
The model file names no subsystems; reactions are grouped by the subsystem or pathway that their identifiers have in BiGG, VMH, KEGG or MetaCyc, so a group may be only a fragment of its pathway.

reaction | equation | compartment | EC | gene rule | PMID
ATP:4-amino-5-hydroxymethyl-2-methylpyrimidine 5-phosphotransferase | ATP + Toxopyrimidine -> ADP + 4-Amino-5-phosphomethyl-2-methylpyrimidine | cytosol | 2.7.1.49 | - | -
ATP:4-amino-2-methyl-5-phosphomethylpyrimidine phosphotransferase | ATP + 4-Amino-5-phosphomethyl-2-methylpyrimidine <-> ADP + 4-Amino-2-methyl-5-diphosphomethylpyrimidine | cytosol | 2.7.4.7 | - | -
2-Methyl-4-amino-5-hydroxymethylpyrimidine-diphosphate:4-methyl-5- | H+ + 4-Methyl-5--2-phosphoethyl-thiazole + 4-Amino-2-methyl-5-diphosphomethylpyrimidine <-> PPi + Thiamine phosphate | cytosol | 2.5.1.3 | - | -
ATP:thiamin-phosphate phosphotransferase | ATP + Thiamine phosphate <-> ADP + TPP | cytosol | 2.7.4.16 | - | -
Thiamin diphosphate phosphohydrolase | H2O + TPP -> Phosphate + H+ + Thiamine phosphate | cytosol | 3.6.1.15 | - | -
thiamin phosphatase, extracellular | H2O + Thiamine phosphate -> Phosphate + H+ + Thiamin | cytosol | 3.1.3.-, 3.1.3.2 | - | -
ATP:thiamin pyrophosphotransferase | ATP + Thiamin -> AMP + TPP | cytosol | 2.7.6.2 | - | -
ATP:thiamin pyrophosphotransferase | ATP + TPP <-> ADP + Thiamin triphosphate | cytosol | 2.7.4.15, 2.7.6.2 | - | -
ATP:4-methyl-5-(2-hydroxyethyl)-thiazole 2-phosphotransferase | ATP + 4-Methyl-5--2-hydroxyethyl-thiazole -> ADP + 4-Methyl-5--2-phosphoethyl-thiazole | cytosol | 2.7.1.50 | - | -
1-Deoxy-D-xylulose-5-phosphate pyruvate-lyase (carboxylating) | Pyruvate + H+ + Glyceraldehyde3-phosphate -> CO2 + 1-deoxy-D-xylulose5-phosphate | cytosol | 2.2.1.7 | - | -